Organism: Aotus nancymaae. Proteins placed by automatic annotation (unreviewed entries).

Sub-pathway: D-glucuronate from myo-inositol
Step 1 of 1: inositol oxygenase (EC 1.13.99.1). Genes: ENSANAG00000020040.1 (A0A2K5C5I3), ENSANAG00000036962.1 (A0A2K5F0Q4)
  myo-inositol + O2 = D-glucuronate + H2O + H(+) [RHEA:23696]

Pathway: myo-inositol degradation into D-glucuronate (polyol metabolism) in Aotus nancymaae.
